L-arginine biosynthesis in Zonotrichia albicollis

Class: Amino-acid biosynthesis. Proteins placed by automatic annotation (unreviewed entries).

Sub-pathway: L-arginine from L-ornithine and carbamoyl phosphate
Step 2 of 3: argininosuccinate synthase (EC 6.3.4.5). Genes: ASS1 (A0A8D2N7J1)
  L-citrulline + L-aspartate + ATP = 2-(N(omega)-L-arginino)succinate + AMP + diphosphate + H(+) [RHEA:10932]
